# Solute transport > carrier-mediated transport > MFS superfamily > anion transporter (NRT1/PTR)

Organism: Dioscorea dumetorum
Source: MapMan bin assignment (PLAZA 5.0)

Genes assigned to this bin (94):
DDU002G0247 DDU022G0008 DDU049G0503 DDU049G0534 DDU059G0151 DDU059G0184 DDU059G0258 DDU059G0397 DDU084G0001 DDU084G0004 DDU084G0007 DDU087G0005 DDU087G0008 DDU087G0011 DDU135G0017 DDU139G0013 DDU145G0027 DDU155G0004 DDU155G0008 DDU156G0007 DDU156G0014 DDU156G0017 DDU156G0020 DDU171G0087 DDU172G0004
DDU210G0006 DDU212G0005 DDU252G0064 DDU256G0017 DDU256G0315 DDU256G0519 DDU272G0026 DDU302G0004 DDU302G0007 DDU302G0012 DDU302G0016 DDU302G0022 DDU314G0375 DDU324G0001 DDU324G0036 DDU327G0004 DDU341G0023 DDU407G0074 DDU407G0159 DDU407G0206 DDU444G0002 DDU444G0092 DDU458G0003 DDU458G0005 DDU458G0008
DDU466G0003 DDU473G0228 DDU506G0110 DDU521G0105 DDU521G0358 DDU521G0377 DDU524G0112 DDU524G0274 DDU524G0429 DDU524G0441 DDU524G0578 DDU526G0114 DDU550G0002 DDU550G0174 DDU553G0018 DDU556G0739 DDU556G0773 DDU593G0001 DDU593G0023 DDU602G0021 DDU612G0069 DDU613G0086 DDU613G0542 DDU624G0041 DDU642G0009
DDU661G0019 DDU693G0386 DDU693G0528 DDU694G0008 DDU694G0009 DDU739G0104 DDU739G0157 DDU739G0242 DDU739G0481 DDU739G0512 DDU743G0071 DDU743G0257 DDU748G0006 DDU748G0039 DDU758G0005 DDU778G0006 DDU828G0011 DDU888G0031 DDU914G0109

Identifier: 24.2.2.9
Parent bin: Solute transport > carrier-mediated transport > MFS superfamily
